GDP-L-fucose biosynthesis via de novo pathway in Rubellimicrobium mesophilum DSM 19309

Class: Nucleotide-sugar biosynthesis. Proteins placed by automatic annotation (unreviewed entries).

Sub-pathway: GDP-L-fucose from GDP-alpha-D-mannose
Step 2 of 2: GDP-L-fucose synthase (EC 1.1.1.271). Genes: fcl (Rumeso_03402, A0A017HMU0)
  GDP-beta-L-fucose + NADP(+) = GDP-4-dehydro-alpha-D-rhamnose + NADPH + H(+) [RHEA:18885]
